Organism: Micromonas commoda
Source: MapMan bin assignment (PLAZA 5.0)

Genes assigned to this bin (1):
- MCO15G557

MapMan bin: Amino acid metabolism > biosynthesis > aspartate family > aspartate-derived amino acids > methionine > salvage pathway > methylthioadenosine nucleosidase (MTN)
Identifier: 4.1.2.2.6.4.1
Parent bin: Amino acid metabolism > biosynthesis > aspartate family > aspartate-derived amino acids > methionine > salvage pathway
